Protein modification > phosphorylation > STE kinase superfamily > MAP4K kinase
Chondrus crispus, MapMan bin assignment (Mercator4 X4, Ensembl Plants 39)

Identifier: 18.8.2.3
Parent bin: Protein modification > phosphorylation > STE kinase superfamily

Genes assigned to this bin (2):
- CHC_T00008533001 (Serine/threonine protein kinase, SvkA)
- CHC_T00008363001 (Serine/threonine protein kinase)
